# Pentose and glucuronate interconversions - Deinococcus sp. AJ005
KEGG pathway dein00040
Organism: Deinococcus sp. AJ005 (Prokaryotes > Bacteria > Deinococcota > Deinococcus)
Genes are placed on KEGG's reference pathway by orthology. The organism may not use every step.
Class: Metabolism > Carbohydrate metabolism

Reactions:
  UDP-glucose <=> UDP-glucuronate. UDP-glucose + H2O + 2 NAD+ <=> UDP-glucuronate + 2 NADH + 2 H+ (R00286, EC 1.1.1.22). Catalysed by UDPglucose 6-dehydrogenase: DAAJ005_16715.
  Xylitol <=> D-Xylulose. Xylitol + NAD+ <=> D-Xylulose + NADH + H+ (R01896, EC 1.1.1.14). Catalysed by L-iditol 2-dehydrogenase: DAAJ005_01590.
  D-Xylulose <=> D-Xylulose 5-phosphate. ATP + D-Xylulose <=> ADP + D-Xylulose 5-phosphate (R01639, EC 2.7.1.17). Catalysed by xylulokinase: xylB (DAAJ005_01540), DAAJ005_01765.
  D-Mannonate <=> 2-Dehydro-3-deoxy-D-gluconate. D-Mannonate <=> 2-Dehydro-3-deoxy-D-gluconate + H2O (R05606, EC 4.2.1.8). Catalysed by mannonate dehydratase: DAAJ005_01680.
  L-Xylulose <=> L-Xylulose 1-phosphate. ATP + L-Xylulose <=> ADP + L-Xylulose 1-phosphate (R01902, EC 2.7.1.5). Catalysed by rhamnulokinase: DAAJ005_00955.
  L-Xylulose <=> L-Lyxose (R01906, EC 5.3.1.-). Catalysed by L-rhamnose isomerase / sugar isomerase: rhaI (DAAJ005_00945).
  2,5-Dioxopentanoate => 2-Oxoglutarate. 2,5-Dioxopentanoate + NADP+ + H2O <=> 2-Oxoglutarate + NADPH + H+ (R00264, EC 1.2.1.26). Catalysed by 2,5-dioxopentanoate dehydrogenase: DAAJ005_15390.
  D-Xylose <=> D-Xylulose (R01432, EC 5.3.1.5). Catalysed by xylose isomerase: DAAJ005_01535.
  D-Ribulose 5-phosphate <=> D-Xylulose 5-phosphate (R01529, EC 5.1.3.1). Catalysed by ribulose-phosphate 3-epimerase: DAAJ005_13585.
  L-Arabinose <=> L-Ribulose (R01761, EC 5.3.1.4). Catalysed by L-arabinose isomerase: DAAJ005_00910.
